MapMan bin: Protein biosynthesis > translation initiation > Pre-Initiation Complex (PIC) module > eIF3 mRNA-to-PIC binding complex > component eIF3f
Species: Setaria italica
Database: MapMan bin assignment (PLAZA 5.0)
Identifier: 17.4.1.3.6
Parent bin: Protein biosynthesis > translation initiation > Pre-Initiation Complex (PIC) module > eIF3 mRNA-to-PIC binding complex

Genes assigned to this bin (1):
- Seita.3G071100
